Isopentenyl diphosphate biosynthesis via mevalonate pathway in Sylvia atricapilla

Class: Isoprenoid biosynthesis. Proteins placed by automatic annotation (unreviewed entries).

Sub-pathway: isopentenyl diphosphate from (R)-mevalonate
Step 1 of 3: mevalonate kinase (EC 2.7.1.36). Genes: Mvk (SYLATR_R04971, A0A7K7E005)
  (R)-mevalonate + ATP = (R)-5-phosphomevalonate + ADP + H(+) [RHEA:17065]

Not placed at a step:
Other members. Genes: Pmvk (SYLATR_R13990, A0A7K7E4M1)
